superpathway of adenosine nucleotides de novo biosynthesis I

Organism: Arabidopsis lyrata
Source: AlyrataCyc enzyme list, placed on PMN pathways by enzyme name (computationally predicted pathway/genome database)

Reaction steps:
[adenosine ribonucleotides de novo biosynthesis]
1. L-aspartate + IMP + GTP => adenylosuccinate + phosphate + GDP + 2 H+ (EC 6.3.4.4; ADENYLOSUCCINATE-SYNTHASE-RXN)
   enzyme: adenylosuccinate synthetase, encoded by AL5G39190
2. adenylosuccinate => AMP + fumarate (EC 4.3.2.2; AMPSYN-RXN)
   enzyme: adenylosuccinate lyase, encoded by AL7G35850, AL3G37850
3. ATP + AMP <=> 2 ADP (EC 2.7.4.3; ADENYL-KIN-RXN)
   enzyme: adenylate kinase, encoded by AL7G44010, AL3G10310, AL5G26000, AL4G36580, AL8G19830, AL4G33630, AL8G36960, AL8G40460, AL8G24490
[adenosine deoxyribonucleotides de novo biosynthesis I]
4. ADP + a reduced thioredoxin => dADP + an oxidized thioredoxin + H2O (EC 1.17.4.1; ADPREDUCT-RXN)
5. ATP + dADP => ADP + dATP (EC 2.7.4.6; DADPKIN-RXN)
   no enzyme is linked to this step in the database

Genes (12): AL5G39190, AL7G35850, AL3G37850, AL7G44010, AL3G10310, AL5G26000, AL4G36580, AL8G19830, AL4G33630, AL8G36960, AL8G40460, AL8G24490

Identifier: PWY-7229
Pathway class: Purine Nucleotide De Novo Biosynthesis
Sub-pathways: adenosine ribonucleotides de novo biosynthesis
Linked pathways: L-aspartate -> L-aspartate biosynthesis; IMP -> Inosine-5'-phosphate Biosynthesis
Evidence in the reference record: computational

Summary (from the reference record of this pathway):
The first purine nucleotide that is synthesized de novo is IMP (IMP). IMP is converted to adenylo-succinate by the enzyme adenylosuccinate synthetase, and the latter is converted to the first adenosine nucleotide, AMP (AMP), by the action of adenylosuccinate lyase. AMP is phosphorylated to ADP and subsequently to ATP. While the first phosphorylation is catalyzed by the dedicated enzyme adenylate kinase, reactions that convert ADP to ATP are numerous and found in multiple pathways, including fueling pathways such as anaerobic respiration, TCA-aerobic respiration, fermentation, and glycolysis. However, a major source for this conversion is the ATP synthase complex, which is membrane bound and utilizes the proton gradient across membranes to phosphorylate ADP. This is the reaction depicted in this pathway. ADP can also be converted to the deoxy form dADP (dADP) by the enzyme nucleoside diphosphate reductase. Once formed, dADP can be phosphorylated into the DNA building block dATP by the broad substrate range enzyme nucleoside diphosphate kinase. In bacterial systems genetic studies indicate that the majority of de novo purine biosynthetic genes are unlinked but may act as a single unit of regulation controlled by the `purR' repressor protein [PMID 2404765].
